# Redox homeostasis > glutathione-based redox regulation > glutathione degradation > gamma-glutamyl cyclotransferase

Organism: Citrus clementina
Source: MapMan bin assignment (PLAZA 5.0)

Genes assigned to this bin (2):
- LOC18042548 (gamma-glutamylcyclotransferase 2-3)
- LOC18056013 (gamma-glutamylcyclotransferase 2-1)

Identifier: 10.3.2.1
Parent bin: Redox homeostasis > glutathione-based redox regulation > glutathione degradation
